Organism: Oryza alta
Source: MapMan bin assignment (PLAZA 5.0)

Transporter (27):
GWHGAZTO028140, GWHGAZTO077970, GWHGAZTO056531, GWHGAZTO077972, GWHGAZTO008753, GWHGAZTO022152, GWHGAZTO028164, GWHGAZTO061119, GWHGAZTO004207, GWHGAZTO049800, GWHGAZTO022155, GWHGAZTO038338, GWHGAZTO087093, GWHGAZTO008754, GWHGAZTO061115, GWHGAZTO038337, GWHGAZTO028137, GWHGAZTO000380, GWHGAZTO022151, GWHGAZTO028182, GWHGAZTO064850, GWHGAZTO022013, GWHGAZTO000517, GWHGAZTO028143, GWHGAZTO077968,
GWHGAZTO000518, GWHGAZTO000520

Transporter (7):
GWHGAZTO021372, GWHGAZTO052971, GWHGAZTO041552, GWHGAZTO052970, GWHGAZTO087187, GWHGAZTO072981, GWHGAZTO038443

Transporter trafficking factor (5):
GWHGAZTO042366, GWHGAZTO077032, GWHGAZTO012712, GWHGAZTO090026, GWHGAZTO027163

MapMan bin: Nutrient uptake > phosphorus assimilation > phosphate uptake
Identifier: 25.3.2
Parent bin: Nutrient uptake > phosphorus assimilation
Child terms with annotated genes: Nutrient uptake > phosphorus assimilation > phosphate uptake > phosphate transporter (PHT1) (27); Nutrient uptake > phosphorus assimilation > phosphate uptake > phosphate transporter (PHO1) (7); Nutrient uptake > phosphorus assimilation > phosphate uptake > phosphate transporter trafficking factor (PHF1) (5)
